Organism: Rattus norvegicus (translated from human by orthology)
Evidence: text mining, prediction, high-throughput screens or automatic expansion of pathway diagrams; not curated as such by hand

Text-mined or predicted regulation:
A0A8I6G4B8 acts on [this gene product] [REACH, Sparser; PMID 25854427]
Ins1 (Insulin-1) acts on [this gene product] [REACH, Sparser; PMID 25854427]
Tp53 (Cellular tumor antigen p53) represses transcription of [this gene product] [ExTRI, GEREDB; PMID 14623968, 22157679, 24067374]
Transcription factors without a cited paper, each regulates transcription of [this gene product]: A0A8I5ZMQ8, E2f4, Ets1, Foxp1, Hnf4a, Tfap2c [PAZAR, DoRothEA confidence D]; A0A8I5ZRK7 [ReMap, DoRothEA confidence D]; Egr1 [ENCODE-proximal, PAZAR, DoRothEA confidence D]; Ep300, Sp1 [ENCODE-distal]; Myc [RegNetwork, TRED, DoRothEA confidence D]
Phosphorylation at Ser9 by Ins1 [REACH, Sparser; PMID 25854427]; A0A8I6G4B8 [REACH, Sparser; PMID 25854427]
Phosphorylation at Thr65 by Plk1 [Sparser]

Target: Tpt1
Identifier: P63029
Protein name: Translationally-controlled tumor protein